Target: DNAJB12
Organism: Homo sapiens
Evidence: text mining, prediction, high-throughput screens or automatic expansion of pathway diagrams; not curated as such by hand
Identifier: Q9NXW2
Protein name: DnaJ homolog subfamily B member 12

Text-mined or predicted regulation:
- Transcription factors without a cited paper, each regulates transcription of DNAJB12: ADNP, ARID3A, ATF1, ATF3, ATF4, BCL6, BHLHE22, BHLHE40, CREB1, CTCFL, CUX1, E2F5, E2F7, EBF1, ELF1, ELF3, EPAS1, ERG, ETV1, ETV4, FLI1, FOXK1, FOXP2, GABPA, GFI1B, GRHL2, HINFP, HNF4G, HSF1, IKZF1, IRF1, IRF2, IRF9, JUN, JUND, KLF1, KLF13, KLF4, KLF6, KLF9, LYL1, MAF, MAFF, MAFK, MAX, MAZ, MEF2A, MEF2C, MXI1, MYB, MYC, MYCN, MYNN, NEUROD1, NFE2, NFE2L2, NR2F1, NR2F2, NR3C1, NR4A1, NR5A2, NRF1, PAX5, PBX2, PPARG, PROX1, RBPJ, RELA, RFX5, RXRA, SIX5, SMAD1, SMAD3, SMAD4, SNAI2, SP1, SREBF1, SREBF2, SRF, STAT3, STAT5B, TBX21, TCF12, TCF3, TCF7L2, TEAD4, TFAP4, TFDP1, TP53, TP63, TP73, TWIST1, USF2, YY1, ZBTB7A, ZC3H8, ZEB1, ZHX1, ZKSCAN1, ZNF143, ZNF175, ZNF207, ZNF384, ZNF589, ZNF644, ZNF766, ZNF83, ZNF92 [ReMap, DoRothEA confidence D]; CEBPA, ESR1, FOS, FOXA1, GATA2, GATA3, TFAP2C [PAZAR, DoRothEA confidence D]; CREB3, ESRRA, NFIC, NR1H2, TBP, ZNF584 [ARACNe-GTEx, ReMap, DoRothEA confidence C]; CTCF, EGR1, ETS1, HNF4A, RUNX1, SPI1, STAT1, TAL1, VDR [PAZAR, ReMap, DoRothEA confidence B]; E2F4 [ARACNe-GTEx, PAZAR, DoRothEA confidence D]; MITF [HOCOMOCO, PAZAR, ReMap, DoRothEA confidence B]; USF1 [JASPAR, ReMap, DoRothEA confidence C]; ZNF263 [ARACNe-GTEx, PAZAR, ReMap, DoRothEA confidence B]